EMBL GEMs Giesbergeria anulus ATCC 35958: Lysine metabolism
Organism: Giesbergeria anulus ATCC 35958
6 reactions and 2 genes.
The model file names no subsystems; reactions are grouped by the subsystem or pathway that their identifiers have in BiGG, VMH, KEGG or MetaCyc, so a group may be only a fragment of its pathway.

reaction | equation | compartment | EC | gene rule | PMID
Lysine oxygenase | L-Lysine + O2 => CO2 + H+ + H2O + 5-Aminopentanamide | cytosol | 1.13.12.2 | - | -
APENTAMAH | H2O + 5-Aminopentanamide => 5-Aminopentanoate + Ammonia | cytosol | 3.5.1.30 | - | -
5-aminopentanoate:2-oxoglutarate aminotransferase | 2-Oxoglutarate + 5-Aminopentanoate <=> L-Glutamate + 5-Oxopentanoate | cytosol | 2.6.1.48 | - | -
Glutarate-semialdehyde:NAD+ oxidoreductase | H2O + NAD+ + 5-Oxopentanoate => 2 H+ + NADH + Glutarate | cytosol | 1.2.1.20 | WP_091451678.1 | -
Glutaryl-CoA synthetase | ATP + CoA + Glutarate => ADP + Phosphate + Glutaryl-CoA | cytosol | 6.2.1.6 | - | -
Glutaryl-CoA dehydrogenase (citosol) | FAD + H+ + Glutaryl-CoA => Crotonoyl-CoA + CO2 + FADH2 | cytosol | 1.3.99.7 | WP_091455077.1 | -

Genes: WP_091455077.1, WP_091451678.1